Entner-Doudoroff pathway in Notoacmeibacter ruber

Class: Carbohydrate metabolism. Proteins placed by automatic annotation (unreviewed entries).

Member: phosphogluconate dehydratase (EC 4.2.1.12). Genes: edd (D8780_02390, A0A3L7J9R0)
  6-phospho-D-gluconate = 2-dehydro-3-deoxy-6-phospho-D-gluconate + H2O [RHEA:17277]
